A KEGG organism pathway
Organism: Nitrobacter sp. CN101
Projected from a reference pathway through KEGG orthologs, so not all of it need apply to this organism.
Only part of this genome's gene assignments is listed here.

[Reactions]
* Pantetheine 4'-phosphate <=> Dephospho-CoA. Dephospho-CoA + H2O <=> Pantetheine 4'-phosphate + AMP (R03036, EC 3.6.1.9). Catalysed by nucleoside triphosphate diphosphatase: mazG (NvuCN101_27690).

The pathway described above: Pantothenate and CoA biosynthesis - Nitrobacter sp. CN101
KEGG pathway nitr00770
Class: Metabolism > Metabolism of cofactors and vitamins
